Organism: Musa acuminata

Inferred computationally, by protein orthology, from the curated rice pathway; names of forms and residue numbers follow that pathway's proteins.

Steps in order:

Reaction 1: Conversion of G6P to F6P
Outputs: Fru(6)P
Location: cytosol
Catalyst: glucose 6-phosphate isomerases, glucose-6-phosphate isomerase activity (EC 5.3.1.9)
Where:
  Fru(6)P = beta-D-fructofuranose 6-phosphate(2-)
  glucose 6-phosphate isomerases = any of Homologues of glucose-6-phosphate isomerase A, Homologues of glucose-6-phosphate isomerase
  Homologues of glucose-6-phosphate isomerase A = any of pgi
  Homologues of glucose-6-phosphate isomerase = any of pgi
Leads to: step 2
Leads on, in another pathway, to: mannose-6-phosphate->fructose-6-phosphate

Reaction 2: Conversion of F6P to M6P
Fru(6)P -> Man6P
Location: cytosol
Catalyst: Homologues of mannose-6-phosphate isomerase, mannose-6-phosphate isomerase activity (EC 5.3.1.8)
Where:
  Man6P = D-mannopyranose 6-phosphate(2-)
  Homologues of mannose-6-phosphate isomerase = any of Ma01_g14380, Ma11_g11930
Follows, from another pathway: Mannokinase
Leads to: step 3

Reaction 3: Conversion of M6P to M1P
Man6P -> alpha-D-mannose 1-phosphate
Location: cytosol
Catalyst: Homologues of phosphomannomutase, phosphomannomutase activity (EC 5.4.2.8)
Where:
  Homologues of phosphomannomutase = any of Ma09_g24170, Ma03_g28350
Follows, from another pathway: Mannokinase
Leads to: step 4

Reaction 4: Conversion of M1P to GDP-mannose
alpha-D-mannose 1-phosphate + GTP -> GDP-Man + PPi
Location: cytosol
Catalyst: mannose-1-phosphate guanylyltransferase, mannose-1-phosphate guanylyltransferase (GTP) activity (EC 2.7.7.13)
Where:
  GDP-Man = GDP-alpha-D-mannose(2-)
  mannose-1-phosphate guanylyltransferase = any of Homologues of mannose-1-phosphate guanyltransferase, Ma02_g21000
  Homologues of mannose-1-phosphate guanyltransferase = any of Ma08_g02320, Ma06_g35930
Leads to: step 5

Reaction 5: Conversion of GDP-mannose to GDP-galactose
GDP-Man -> GDP-L-galactose
Location: cytosol
Catalyst: Homologues of GDP-D-mannose-3,5-epimerase, GDP-mannose 3,5-epimerase activity (EC 5.1.3.18)
Where:
  Homologues of GDP-D-mannose-3,5-epimerase = any of Ma02_g19280, Ma08_g04360, Ma07_g07650, Ma03_g26550

Reaction 6: Conversion of G1P to L-Gal
alpha-L-galactose-1-phosphate [cytosol] + H2O -> L-galactose [cytosol] + Pi [cytosol]
Catalyst: Ma06_g01850 [cytosol], L-galactose-1-phosphate phosphatase activity
Where:
  alpha-L-galactose-1-phosphate = beta-L-galactose 1-phosphate
  L-galactose = alpha-L-galactose
Leads to: step 7

Reaction 7: Conversion of L-Gal to L-galactono-1,4-lactone
NAD+ + L-galactose -> NADH + H+ + L-galactono-1,4-lactone
Location: cytosol
Catalyst: Ma03_g31800, L-galactose dehydrogenase activity (EC 1.1.1.316)
Leads to: step 8

Reaction 8: Formation of ascorbate from L-galactono-1,4-lactone
2 ferricytochrome c [mitochondrial inner membrane] + L-galactono-1,4-lactone [cytosol] -> 2 ferrocytochrome c [mitochondrial inner membrane] + 3 H+ [mitochondrial intermembrane space] + AscH- [cytosol]
Catalyst: Ma06_g24950 [mitochondrial inner membrane], galactonolactone dehydrogenase activity (EC 1.3.2.3)
Where:
  AscH- = L-ascorbate

Genes (15): Ma01_g14380, Ma02_g19280, Ma02_g21000, Ma03_g26550, Ma03_g28350, Ma03_g31800, Ma06_g01850, Ma06_g24950, Ma06_g35930, Ma07_g07650, Ma08_g02320, Ma08_g04360, Ma09_g24170, Ma11_g11930, pgi

Pathway: Ascorbate biosynthesis
Plant Reactome R-MAC-1119410; GO: L-ascorbic acid biosynthetic process (GO:0019853)

Part of: Cofactor biosyntheses